Pathway: Lipoic acid metabolism - Pseudescherichia vulneris
KEGG pathway pvj00785
Organism: Pseudescherichia vulneris (Prokaryotes > Bacteria > Enterobacteria > Pseudescherichia)
Genes are placed on KEGG's reference pathway by orthology. The organism may not use every step.
Only part of this genome's gene assignments is listed here.
Class: Metabolism > Metabolism of cofactors and vitamins

[Pyruvate oxidation, pyruvate => acetyl-CoA (module M00307, complete in this genome)]
1. Pyruvate + Thiamin diphosphate => 2-(alpha-Hydroxyethyl)thiamine diphosphate. Pyruvate + Thiamin diphosphate <=> 2-(alpha-Hydroxyethyl)thiamine diphosphate + CO2 (R00014, EC 1.2.4.1). Catalysed by pyruvate dehydrogenase E1 component: aceE (LMA04_08490).
2. 2-(alpha-Hydroxyethyl)thiamine diphosphate + Enzyme N6-(lipoyl)lysine <=> [Dihydrolipoyllysine-residue acetyltransferase] S-acetyldihydrolipoyllysine + Thiamin diphosphate (R03270, EC 1.2.4.1). Catalysed by pyruvate dehydrogenase E1 component: aceE.
3. [Dihydrolipoyllysine-residue acetyltransferase] S-acetyldihydrolipoyllysine => Acetyl-CoA + Enzyme N6-(dihydrolipoyl)lysine. Acetyl-CoA + Enzyme N6-(dihydrolipoyl)lysine <=> CoA + [Dihydrolipoyllysine-residue acetyltransferase] S-acetyldihydrolipoyllysine (R02569, EC 2.3.1.12). Catalysed by pyruvate dehydrogenase E2 component (dihydrolipoyllysine-residue acetyltransferase): aceF (LMA04_08485).
- Alternative to steps 1-3: Pyruvate => Acetyl-CoA. Pyruvate + CoA + NAD+ <=> Acetyl-CoA + CO2 + NADH + H+ (R00209, EC 1.2.1.104). Catalysed by pyruvate dehydrogenase E1 component: aceE; dihydrolipoyl dehydrogenase: lpdA (LMA04_08480); pyruvate dehydrogenase E2 component (dihydrolipoyllysine-residue acetyltransferase): aceF. Alternatively: 2 Reduced ferredoxin + Acetyl-CoA + CO2 + 2 H+ <=> 2 Oxidized ferredoxin + Pyruvate + CoA (R01196, EC 1.2.7.1). Catalysed by pyruvate-ferredoxin/flavodoxin oxidoreductase: nifJ (LMA04_01790). Alternatively: Pyruvate + CoA + Oxidized flavodoxin <=> Acetyl-CoA + CO2 + Reduced flavodoxin (R10866, EC 1.2.8.1). Catalysed by pyruvate-ferredoxin/flavodoxin oxidoreductase: nifJ.
4. Enzyme N6-(dihydrolipoyl)lysine <=> Enzyme N6-(lipoyl)lysine. Enzyme N6-(dihydrolipoyl)lysine + NAD+ <=> Enzyme N6-(lipoyl)lysine + NADH + H+ (R07618, EC 1.8.1.4). Catalysed by dihydrolipoyl dehydrogenase: lpdA.

[Lipoic acid biosynthesis, plants and bacteria, octanoyl-ACP => dihydrolipoyl-E2/H (module M00881, complete in this genome)]
1. Octanoyl-[acp] => [Lipoyl-carrier protein E2]-N6-octanoyl-L-lysine. Octanoyl-[acp] + Lipoyl-carrier protein E2 <=> [Lipoyl-carrier protein E2]-N6-octanoyl-L-lysine + Acyl-carrier protein (R12427, EC 2.3.1.181). Catalysed by lipoyl(octanoyl) transferase: lipB (LMA04_06435).
2. [Lipoyl-carrier protein E2]-N6-octanoyl-L-lysine => Enzyme N6-(dihydrolipoyl)lysine. [Lipoyl-carrier protein E2]-N6-octanoyl-L-lysine + [Fe-S] cluster scaffold protein carrying a [4Fe-4S]2+ cluster + 2 S-Adenosyl-L-methionine + 2 Reduced [2Fe-2S] ferredoxin + 8 H+ <=> Enzyme N6-(dihydrolipoyl)lysine + [Fe-S] cluster scaffold protein + 2 Hydrogen sulfide + 4 Fe2+ + 2 L-Methionine + 2 5'-Deoxyadenosine + 2 Oxidized [2Fe-2S] ferredoxin (R12423, EC 2.8.1.8). Catalysed by lipoyl synthase: lipA (LMA04_06445).
3. From the substrate of step 1: Octanoyl-[acp] => [Glycine cleavage system H]-N6-octanoyl-L-lysine. Octanoyl-[acp] + Glycine cleavage system H <=> [Glycine cleavage system H]-N6-octanoyl-L-lysine + Acyl-carrier protein (R12428, EC 2.3.1.181). Catalysed by lipoyl(octanoyl) transferase: lipB.
4. [Glycine cleavage system H]-N6-octanoyl-L-lysine => Dihydrolipoylprotein. [Glycine cleavage system H]-N6-octanoyl-L-lysine + [Fe-S] cluster scaffold protein carrying a [4Fe-4S]2+ cluster + 2 S-Adenosyl-L-methionine + 2 Reduced [2Fe-2S] ferredoxin + 8 H+ <=> Dihydrolipoylprotein + [Fe-S] cluster scaffold protein + 2 Hydrogen sulfide + 4 Fe2+ + 2 L-Methionine + 2 5'-Deoxyadenosine + 2 Oxidized [2Fe-2S] ferredoxin (R12424, EC 2.8.1.8). Catalysed by lipoyl synthase: lipA.

[Glycine cleavage system (module M00621, complete in this genome)]
1. Glycine + Lipoylprotein <=> [Protein]-S8-aminomethyldihydrolipoyllysine + CO2 (R03425, EC 1.4.4.2). Catalysed by glycine cleavage system P protein (glycine dehydrogenase): gcvP (LMA04_15865).
2. [Protein]-S8-aminomethyldihydrolipoyllysine + Tetrahydrofolate <=> Dihydrolipoylprotein + 5,10-Methylenetetrahydrofolate + Ammonia (R04125, EC 2.1.2.10). Catalysed by glycine cleavage system T protein (aminomethyltransferase): gcvT (LMA04_15855).
3. Dihydrolipoylprotein <=> Lipoylprotein. Dihydrolipoylprotein + NAD+ <=> Lipoylprotein + NADH + H+ (R03815, EC 1.8.1.4). Catalysed by dihydrolipoyl dehydrogenase: lpdA.
4. From the substrate of step 2: Glycine + Tetrahydrofolate => Ammonia + 5,10-Methylenetetrahydrofolate. Glycine + Tetrahydrofolate + NAD+ <=> 5,10-Methylenetetrahydrofolate + Ammonia + CO2 + NADH + H+ (R01221, EC 1.4.1.27). Catalysed by glycine cleavage system P protein (glycine dehydrogenase): gcvP; dihydrolipoyl dehydrogenase: lpdA; glycine cleavage system T protein (aminomethyltransferase): gcvT; glycine cleavage system H protein: gcvH (LMA04_15860).

[Further reactions]
- 2-Oxoglutarate + Thiamin diphosphate => 3-Carboxy-1-hydroxypropyl-ThPP. 2-Oxoglutarate + Thiamin diphosphate <=> 3-Carboxy-1-hydroxypropyl-ThPP + CO2 (R00621, EC 1.2.4.2). Catalysed by 2-oxoglutarate dehydrogenase E1 component: sucA (LMA04_06085).
- 3-Carboxy-1-hydroxypropyl-ThPP + Enzyme N6-(lipoyl)lysine <=> [Dihydrolipoyllysine-residue succinyltransferase] S-succinyldihydrolipoyllysine + Thiamin diphosphate (R03316, EC 1.2.4.2). Catalysed by 2-oxoglutarate dehydrogenase E1 component: sucA.
- [Dihydrolipoyllysine-residue succinyltransferase] S-glutaryldihydrolipoyllysine => Enzyme N6-(dihydrolipoyl)lysine + Glutaryl-CoA. Glutaryl-CoA + Enzyme N6-(dihydrolipoyl)lysine <=> CoA + [Dihydrolipoyllysine-residue succinyltransferase] S-glutaryldihydrolipoyllysine (R02571, EC 2.3.1.61). Catalysed by 2-oxoglutarate dehydrogenase E2 component (dihydrolipoamide succinyltransferase): odhB (LMA04_06080).
- [Dihydrolipoyllysine-residue succinyltransferase] S-succinyldihydrolipoyllysine => Succinyl-CoA + Enzyme N6-(dihydrolipoyl)lysine. Succinyl-CoA + Enzyme N6-(dihydrolipoyl)lysine <=> CoA + [Dihydrolipoyllysine-residue succinyltransferase] S-succinyldihydrolipoyllysine (R02570, EC 2.3.1.61). Catalysed by 2-oxoglutarate dehydrogenase E2 component (dihydrolipoamide succinyltransferase): odhB.
- (R)-Lipoate => Lipoyl-AMP. ATP + (R)-Lipoate <=> Diphosphate + Lipoyl-AMP (R07770, EC 6.3.1.20). Catalysed by lipoate---protein ligase: lplA (LMA04_13940).
- Octanoic acid => [Lipoyl-carrier protein E2]-N6-octanoyl-L-lysine. ATP + Octanoic acid + Lipoyl-carrier protein E2 <=> [Lipoyl-carrier protein E2]-N6-octanoyl-L-lysine + AMP + Diphosphate (R12429, EC 6.3.1.20). Catalysed by lipoate---protein ligase: lplA.
- (R)-Lipoate => Lipoylprotein. ATP + (R)-Lipoate + Glycine cleavage system H <=> Lipoylprotein + AMP + Diphosphate (R12433, EC 6.3.1.20). Catalysed by lipoate---protein ligase: lplA.
- Dihydrolipoate => Dihydrolipoyl-AMP. ATP + Dihydrolipoate <=> Dihydrolipoyl-AMP + Diphosphate (R12434). Catalysed by lipoate---protein ligase: lplA.
- (R)-Lipoate => Enzyme N6-(lipoyl)lysine. ATP + (R)-Lipoate + Lipoyl-carrier protein E2 <=> Enzyme N6-(lipoyl)lysine + AMP + Diphosphate (R12449, EC 6.3.1.20). Catalysed by lipoate---protein ligase: lplA.

[Modules complete in this genome]
- Glycine cleavage system (M00621)
- Pyruvate oxidation, pyruvate => acetyl-CoA (M00307)
- Lipoic acid biosynthesis, plants and bacteria, octanoyl-ACP => dihydrolipoyl-E2/H (M00881)
